Lagging strand synthesis

Organism: Solanum tuberosum
Source: Plant Reactome R-STU-9675885

Inferred computationally, by protein orthology, from the curated rice pathway; names of forms and residue numbers follow that pathway's proteins.

Part of: DNA strand Elongation

Steps in order:

Reaction 1: Formation of Okazaki fragments
Equation: Processive complex => Processive complex:Okazaki fragment
Location: nucleoplasm
Catalysed by: DNA polymerase delta tetramer, DNA-directed DNA polymerase activity (EC 2.7.7.7)
Where:
  Processive complex = complex of DNA polymerase delta tetramer, RNA primer:DNA primer:origin duplex:PCNA homotrimer
  DNA polymerase delta tetramer = complex of Ghost homologue of POLD1, PGSC0003DMG400014974, LOC102581685, Homologues of POLD4
  Homologues of POLD4 = any of LOC102606360, LOC102605871
  RNA primer:DNA primer:origin duplex:PCNA homotrimer = complex of RNA primer:origin duplex:DNA primer, PCNA homotrimer
  RNA primer:origin duplex:DNA primer = complex of DNA primer, RNA primer:origin duplex:DNA polymerase alpha:primase complex
  RNA primer:origin duplex:DNA polymerase alpha:primase complex = complex of RNA primer, origin of replication, DNA polymerase alpha:primase
  DNA polymerase alpha:primase = complex of Ghost homologue of POLA1, LOC102588311, Ghost homologue of POLA3, Ghost homologue of POLA4
  PCNA homotrimer = complex of 3 LOC102581875
  Processive complex:Okazaki fragment = complex of Processive complex, Okazaki fragment
Follows, from another pathway: Formation of Processive complex (in Leading strand synthesis)
Leads to: step 2

Reaction 2: Formation of Flap intermediate
Equation: Processive complex:Okazaki fragment => Processive complex:Okazaki fragment:Flap
Location: nucleoplasm
Where:
  Processive complex:Okazaki fragment:Flap = complex of Processive complex:Okazaki fragment, Flap

Members (6): LOC102581685, LOC102581875, LOC102588311, LOC102605871, LOC102606360, PGSC0003DMG400014974